# Arginine biosynthesis - Kangiella profundi
KEGG pathway kpd00220
Organism: Kangiella profundi (Prokaryotes > Bacteria > other Gammaproteobacteria > Kangiella)
Projected from a reference pathway through KEGG orthologs, so not all of it need apply to this organism.
Class: Metabolism > Amino acid metabolism

## Reactions
- L-Glutamate => N-Acetyl-L-glutamate. Acetyl-CoA + L-Glutamate <=> CoA + N-Acetyl-L-glutamate (R00259, EC 2.3.1.1). Catalysed by amino-acid N-acetyltransferase: CW740_11520.
- N-Acetyl-L-glutamate 5-semialdehyde => N-Acetylornithine. N-Acetylornithine + 2-Oxoglutarate <=> N-Acetyl-L-glutamate 5-semialdehyde + L-Glutamate (R02283, EC 2.6.1.11). Catalysed by acetylornithine/N-succinyldiaminopimelate aminotransferase: CW740_03595.
- Ammonia => L-Glutamine. ATP + L-Glutamate + Ammonia <=> ADP + Orthophosphate + L-Glutamine (R00253, EC 6.3.1.2). Catalysed by glutamine synthetase: glnA (CW740_10685).
- L-Glutamine => Carbamoyl phosphate. 2 ATP + L-Glutamine + HCO3- + H2O <=> 2 ADP + Orthophosphate + L-Glutamate + Carbamoyl phosphate (R00575, EC 6.3.5.5). Catalysed by carbamoyl-phosphate synthase large subunit: carB (CW740_11165); carbamoyl-phosphate synthase small subunit: CW740_11170.
- L-Glutamate <=> Ammonia. L-Glutamate + NAD+ + H2O <=> 2-Oxoglutarate + Ammonia + NADH + H+ (R00243, EC 1.4.1.2). Catalysed by glutamate dehydrogenase: CW740_09330.
- L-Glutamate <=> Ammonia. L-Glutamate + NADP+ + H2O <=> 2-Oxoglutarate + Ammonia + NADPH + H+ (R00248, EC 1.4.1.4). Catalysed by glutamate dehydrogenase (NADP+): CW740_09740.
- L-Glutamine => Ammonia. L-Glutamine + H2O <=> L-Glutamate + Ammonia (R00256, EC 6.3.5.5). Catalysed by carbamoyl-phosphate synthase large subunit: carB; carbamoyl-phosphate synthase small subunit: CW740_11170.
- 2-Oxoglutarate => L-Glutamate. L-Aspartate + 2-Oxoglutarate <=> Oxaloacetate + L-Glutamate (R00355, EC 2.6.1.1). Catalysed by aspartate aminotransferase: CW740_04190.
